A KEGG organism pathway
Organism: Myotis yumanensis (Yuma myotis) (Eukaryotes > Animals > Mammals > Chiroptera)
Derived from the reference map by orthology, which does not show that the pathway is active here.

[Interactions and regulation (reference wiring, genes placed by orthology)]
HIF1A induces expression of CD274.
EGF activates EGFR.
EGFR activates HRAS/KRAS/NRAS and PIK3CD group (PIK3CD, PIK3CA, PIK3CB, PIK3R3, PIK3R1, PIK3R2).
PIK3CD group activates Phosphatidylinositol-3,4,5-trisphosphate.
Phosphatidylinositol-3,4,5-trisphosphate activates AKT2/AKT3/AKT1.
AKT2/AKT3/AKT1 activates CHUK/IKBKB by phosphorylation.
AKT2/AKT3/AKT1 indirectly activates MTOR.
MTOR activates RPS6KB1/RPS6KB2 by phosphorylation.
CHUK/IKBKB phosphorylates NFKBIB/NFKBIA.
NFKBIB/NFKBIA dissociates from NFKB1/RELA.
NFKB1/RELA induces expression of CD274.
HRAS/KRAS/NRAS activates RAF1.
RAF1 activates MAP2K1/MAP2K2 by phosphorylation.
MAP2K1/MAP2K2 activates MAPK1/MAPK3 by phosphorylation.
MAPK1/MAPK3 activates FOS/JUN.
FOS/JUN induces expression of CD274.
ALK activates HRAS/KRAS/NRAS and PIK3CD group.
PTEN has lost its interaction with Phosphatidylinositol-3,4,5-trisphosphate.
IFNG activates IFNGR1/IFNGR2.
IFNGR1/IFNGR2 activates HRAS/KRAS/NRAS, PIK3CD group and JAK1/JAK2.
JAK1/JAK2 activates STAT1/STAT3 by phosphorylation.
STAT1/STAT3 induces expression of CD274.
TLR2/TLR4/138992520 [TLR9] activates the complex of MYD88 + TIRAP and the complex of TICAM1 + TICAM2.
The complex of MYD88 + TIRAP indirectly activates TRAF6.
TRAF6 indirectly activates MAP2K1/MAP2K2.
MAPK1/MAPK3 activates NFATC1/NFATC2/NFATC3.
NFATC1/NFATC2/NFATC3 induces expression of CD274.
The complex of TICAM1 + TICAM2 indirectly activates CHUK/IKBKB.
NFKB1/RELA dissociates from NFKBIB/NFKBIA.
CD274 activates PDCD1.
PDCD1 binds PTPN6/PTPN11.
PTPN6/PTPN11 indirectly induces expression of BATF3/BATF/BATF2.
PTPN6/PTPN11 indirectly inhibits CSNK2A2/CSNK2A1/CSNK2B.
PTPN6/PTPN11 inhibits PRKCQ.
PTPN6/PTPN11 inhibits PIK3CD group, ZAP70 and MAPK1/MAPK3 by dephosphorylation.
CSNK2A2/CSNK2A1/CSNK2B inhibits PTEN.
PTEN inhibits Phosphatidylinositol-3,4,5-trisphosphate by dephosphorylation.
ZAP70 activates LAT by phosphorylation.
LAT binds PLCG1.
PLCG1 activates D-myo-Inositol 1,4,5-trisphosphate and Diacylglycerol.
Diacylglycerol activates RASGRP1.
RASGRP1 activates HRAS/KRAS/NRAS.
MAPK1/MAPK3 activates FOS/JUN by phosphorylation.
AKT2/AKT3/AKT1 activates JUN.
JUN activates FOS/JUN.
PRKCQ activates NFKB1/RELA.
CD4 binds LCK.
LCK activates ZAP70 by phosphorylation.
CD247 indirectly activates PIK3CD group.
CD247 activates MAP3K3.
MAP3K3 activates MAP2K3 and MAP2K6 by phosphorylation.
MAP2K6 activates MAPK11 group (MAPK11, MAPK12, MAPK13, MAPK14) by phosphorylation.
MAP2K3 activates MAPK11 group by phosphorylation.
Calcium cation activates PPP3CA group (PPP3CA, PPP3CC, PPP3CB, PPP3R1, PPP3R2) and RASGRP1.
PPP3CA group activates NFATC2/NFATC1/NFATC3 by dephosphorylation.
CD28 activates PIK3CD group and PRKCQ.

[Genes]
PIK3CD (139002846): (RefSeq) phosphatidylinositol 4,5-bisphosphate 3-kinase catalytic subunit delta isoform isoform X1 [K00922; EC 2.7.1.153]
PIK3CA (139004081): (RefSeq) phosphatidylinositol 4,5-bisphosphate 3-kinase catalytic subunit alpha isoform [K00922; EC 2.7.1.153]
PIK3CB (139022390): (RefSeq) phosphatidylinositol 4,5-bisphosphate 3-kinase catalytic subunit beta isoform isoform X1 [K00922; EC 2.7.1.153]
PTEN (139021913): phosphatidylinositol-3,4,5-trisphosphate 3-phosphatase and dual-specificity protein phosphatase PTEN [K01110; EC 3.1.3.16, 3.1.3.48, 3.1.3.67]
PLCG1 (139014149): (RefSeq) 1-phosphatidylinositol 4,5-bisphosphate phosphodiesterase gamma-1 isoform X1 [K01116; EC 3.1.4.11]
NFKB1 (138992969): nuclear factor NF-kappa-B p105 subunit [K02580]
NFKBIB (138996962): NF-kappa-B inhibitor beta [K02581]
PIK3R3 (139003233): (RefSeq) phosphatidylinositol 3-kinase regulatory subunit gamma [K02649]
PIK3R1 (139008634): (RefSeq) phosphatidylinositol 3-kinase regulatory subunit alpha isoform X1 [K02649]
PIK3R2 (139011132): (RefSeq) phosphatidylinositol 3-kinase regulatory subunit beta [K02649]
HRAS (139018599): (RefSeq) GTPase HRas isoform X1 [K02833]
CSNK2A2 (138997212): casein kinase II subunit alpha [K03097; EC 2.7.11.1]
CSNK2A1 (139013783): casein kinase II subunit alpha [K03097; EC 2.7.11.1]
CSNK2B (139012706): casein kinase II subunit beta [K03115]
TRAF6 (139018874): (RefSeq) TNF receptor-associated factor 6 [K03175; EC 2.3.2.27]
PPP3CA (138993020): serine/threonine-protein phosphatase 2B catalytic subunit [K04348; EC 3.1.3.16]
PPP3CC (139011196): serine/threonine-protein phosphatase 2B catalytic subunit [K04348; EC 3.1.3.16]
PPP3CB (139022023): serine/threonine-protein phosphatase 2B catalytic subunit [K04348; EC 3.1.3.16]
RASGRP1 (139017186): RAS guanyl-releasing protein 1 [K04350]
EGF (138992192): epidermal growth factor [K04357]
EGFR (139016584): epidermal growth factor receptor [K04361; EC 2.7.10.1]
RAF1 (139022440): RAF proto-oncogene serine/threonine-protein kinase [K04366; EC 2.7.11.1]
MAP2K1 (139013923): mitogen-activated protein kinase kinase 1 [K04368; EC 2.7.12.2]
MAP2K2 (139010841): mitogen-activated protein kinase kinase 2 [K04369; EC 2.7.12.2]
MAPK1 (138997965): mitogen-activated protein kinase 1/3 [K04371; EC 2.7.11.24]
MAPK3 (139009286): mitogen-activated protein kinase 1/3 [K04371; EC 2.7.11.24]
FOS (139011136): (RefSeq) LOW QUALITY PROTEIN: protein c-Fos [K04379]
MAP3K3 (138994834): mitogen-activated protein kinase kinase kinase 3 [K04421; EC 2.7.11.25]
MAP2K3 (138995131): mitogen-activated protein kinase kinase 3 [K04432; EC 2.7.12.2]
MAP2K6 (138993766): mitogen-activated protein kinase kinase 6 [K04433; EC 2.7.12.2]
MAPK11 (139005829): p38 MAP kinase [K04441; EC 2.7.11.24]
MAPK12 (139007681): p38 MAP kinase [K04441; EC 2.7.11.24]
MAPK13 (139012572): p38 MAP kinase [K04441; EC 2.7.11.24]
MAPK14 (139012574): p38 MAP kinase [K04441; EC 2.7.11.24]
NFATC1 (139013961): nuclear factor of activated T-cells, cytoplasmic 1 [K04446]
JAK2 (139021235): Janus kinase 2 [K04447; EC 2.7.10.2]
JUN (139003413): transcription factor AP-1 [K04448]
AKT2 (138997067): RAC serine/threonine-protein kinase [K04456; EC 2.7.11.1]
AKT3 (138999269): RAC serine/threonine-protein kinase [K04456; EC 2.7.11.1]
AKT1 (139008629): RAC serine/threonine-protein kinase [K04456; EC 2.7.11.1]
CHUK (139021820): inhibitor of nuclear factor kappa-B kinase subunit alpha [K04467; EC 2.7.11.10]
IFNG (139005391): (RefSeq) interferon gamma [K04687]
RPS6KB1 (138994707): ribosomal protein S6 kinase beta [K04688; EC 2.7.11.1]
RPS6KB2 (139018814): ribosomal protein S6 kinase beta [K04688; EC 2.7.11.1]
STAT3 (138994394): signal transducer and activator of transcription 3 [K04692]
MYD88 (138992709): myeloid differentiation primary response protein MyD88 [K04729]
NFKBIA (139018949): (RefSeq) NF-kappa-B inhibitor alpha [K04734]
RELA (139018756): transcription factor p65 [K04735]
ALK (139019793): anaplastic lymphoma kinase [K05119; EC 2.7.10.1]
IFNGR1 (139012198): interferon gamma receptor 1 [K05132]
IFNGR2 (139004329): interferon gamma receptor 2 [K05133]
TIRAP (138997735): toll-interleukin 1 receptor (TIR) domain-containing adaptor protein [K05403]
TICAM2 (139008823): TRIF-related adaptor molecule [K05409]
PTPN6 (139007381): tyrosine-protein phosphatase non-receptor type 6 [K05697; EC 3.1.3.48]
TICAM1 (139009777): toll-like receptor adapter molecule 1 [K05842]
LCK (139003124): lymphocyte cell-specific protein tyrosine kinase [K05856; EC 2.7.10.2]
PPP3R1 (139019962): serine/threonine-protein phosphatase 2B regulatory subunit [K06268]
PPP3R2 (139020463): serine/threonine-protein phosphatase 2B regulatory subunit [K06268]
CD3D (139017562): T-cell surface glycoprotein CD3 delta chain [K06450]
CD3E (139017560): T-cell surface glycoprotein CD3 epsilon chain isoform X1 [K06451]
CD3G (139018326): T-cell surface glycoprotein CD3 gamma chain [K06452]
CD247 (138995550): CD3Z antigen, zeta polypeptide [K06453]
CD4 (139005705): T-cell surface glycoprotein CD4 [K06454]
CD28 (139014946): (RefSeq) T-cell-specific surface glycoprotein CD28 isoform X1 [K06470]
PDCD1 (139015618): programmed cell death protein 1 [K06744]
CD274 (139021239): programmed cell death 1 ligand 1 [K06745]
MTOR (139002866): (RefSeq) serine\/threonine-protein kinase mTOR isoform X1 [K07203; EC 2.7.11.1]
IKBKB (139006025): inhibitor of nuclear factor kappa-B kinase subunit beta [K07209; EC 2.7.11.10]
PTPN11 (138997895): tyrosine-protein phosphatase non-receptor type 11 [K07293; EC 3.1.3.48]
ZAP70 (139020166): tyrosine-protein kinase ZAP-70 [K07360; EC 2.7.10.2]
LAT (139008326): linker for activation of T cells family member 1 [K07362]
KRAS (139007267): (RefSeq) GTPase KRas isoform X1 [K07827]
NRAS (138995405): (RefSeq) GTPase NRas [K07828]
HIF1A (139012643): hypoxia-inducible factor 1 alpha [K08268]
BATF3 (138995575): ATF-like basic leucine zipper transcriptional factor [K09034]
BATF (139002135): ATF-like basic leucine zipper transcriptional factor [K09034]
BATF2 (139018724): ATF-like basic leucine zipper transcriptional factor [K09034]
TLR2 (139010633): (RefSeq) toll-like receptor 2 isoform X1 [K10159]
TLR4 (139020814): (RefSeq) toll-like receptor 4 [K10160]
138992520: toll-like receptor 9 [K10161]
JAK1 (139003437): Janus kinase 1 [K11217; EC 2.7.10.2]
STAT1 (139014871): signal transducer and activator of transcription 1 [K11220]
NFATC2 (139013618): nuclear factor of activated T-cells, cytoplasmic 2 [K17332]
NFATC3 (138996745): nuclear factor of activated T-cells, cytoplasmic 3 [K17333]
PRKCQ (138992676): novel protein kinase C theta type [K18052; EC 2.7.11.13]

This pathway is PD-L1 expression and PD-1 checkpoint pathway in cancer - Myotis yumanensis (Yuma myotis).
KEGG pathway myum05235
Class: Human Diseases > Cancer: overview
